Protein translocation > nucleus > nucleocytoplasmic transport > nuclear pore complex (NPC) > central subcomplex > nucleoporin (NUP62)
Brachypodium distachyon, MapMan bin assignment (PLAZA 5.0)

Identifier: 23.5.1.1.6.2
Parent bin: Protein translocation > nucleus > nucleocytoplasmic transport > nuclear pore complex (NPC) > central subcomplex

Genes assigned to this bin (1):
- LOC100835393 (nuclear pore complex protein NUP62)
